MapMan bin: Solute transport > carrier-mediated transport > DMT superfamily > organic cation transporter (PUP)
Species: Oryza sativa Kitaake
Database: MapMan bin assignment (PLAZA 5.0)
Identifier: 24.2.1.6
Parent bin: Solute transport > carrier-mediated transport > DMT superfamily

Genes assigned to this bin (14):
OsKitaake01g181500, OsKitaake01g279600, OsKitaake02g292400, OsKitaake03g068500, OsKitaake04g240700, OsKitaake04g240800, OsKitaake04g240900, OsKitaake05g257900, OsKitaake09g131600, OsKitaake09g131701, OsKitaake09g131800, OsKitaake09g131901, OsKitaake09g188300, OsKitaake09g195800
